Organism: Clostridium thermobutyricum. Proteins placed by automatic annotation (unreviewed entries).

Sub-pathway: acetyl-CoA from acetate
Step 1 of 2: acetate kinase (EC 2.7.2.1). Genes: ackA (HMPREF1092_00989, N9WFX1), ackA (HMPREF1092_00746, N9Y5T0)
  acetate + ATP = acetyl phosphate + ADP [RHEA:11352]

Pathway: acetyl-CoA biosynthesis (metabolic intermediate biosynthesis) in Clostridium thermobutyricum.
